# Sporosarcina ureae P32a

Carbohydrate-active enzymes of this genome, by CAZy family (locus or protein name [GenBank protein]).
Taxonomy ID: 1571
Lineage: cellular organisms; Bacteria; Bacillati; Bacillota; Bacilli; Caryophanales; Caryophanaceae; Sporosarcina
Glycoside Hydrolases (GH) in 10 proteins; GlycosylTransferases (GT) in 16 proteins; Carbohydrate Esterases (CE) in 5 proteins; Auxiliary Activitys (AA) in 1 proteins; Carbohydrate-Binding Modules (CBM) in 5 proteins

GH3 (1): SporoP32a_06280 [ARK21167.1]
GH13 (1): SporoP32a_13825 [ARK22521.1]
GH18 (1): SporoP32a_09755 [ARK21791.1]
GH23 (1): SporoP32a_13925 [ARK22538.1]
GH73 (3): SporoP32a_12840 [ARK22338.1]; SporoP32a_09380 [ARK21733.1]; SporoP32a_13190 [ARK22401.1]
GH126 (1): SporoP32a_11055 [ARK22008.1]
GHnc (1): SporoP32a_00880 [ARK23021.1]
GT2 (4): SporoP32a_09245 [ARK21708.1]; SporoP32a_09745 [ARK21789.1]; SporoP32a_06745 [ARK21250.1]; SporoP32a_11070 [ARK22011.1]
GT4 (2): SporoP32a_15865 [ARK22896.1]; SporoP32a_13240 [ARK22410.1]
GT26 (1): SporoP32a_12370 [ARK22249.1]
GT28 (1): SporoP32a_01085 [ARK20262.1]
GT51 (4): SporoP32a_15930 [ARK22907.1]; SporoP32a_03070 [ARK20621.1]; SporoP32a_04275 [ARK20818.1]; SporoP32a_04960 [ARK20943.1]
GT119 (3): SporoP32a_14480 [ARK22636.1]; SporoP32a_14270 [ARK22599.1]; SporoP32a_07610 [ARK21403.1]
GTnc (1): SporoP32a_11825 [ARK22150.1]
CE4 (5): SporoP32a_02690 [ARK20549.1]; SporoP32a_09735 [ARK23133.1]; SporoP32a_04865 [ARK20927.1]; SporoP32a_10935 [ARK23152.1]; SporoP32a_05815 [ARK21080.1]
AA10+CBM5+CBM5+CBM5+CBM5 (1): SporoP32a_09860 [ARK21810.1]
CBM50 (3): SporoP32a_13260 [ARK22414.1]; SporoP32a_02000 [ARK20423.1]; SporoP32a_13060 [ARK22376.1]
CBM50+CBM50+GH18 (1): SporoP32a_03625 [ARK20724.1]